Tetrahydrofolate interconversion in Nitrosopumilus ureiphilus

Class: One-carbon metabolism. Proteins placed by automatic annotation (unreviewed entries).

Member: methylenetetrahydrofolate dehydrogenase (NADP(+)) (EC 1.5.1.5); methenyltetrahydrofolate cyclohydrolase (EC 3.5.4.9). Genes: folD (C5F50_08765, A0A7D5R248)
  (6R)-5,10-methylene-5,6,7,8-tetrahydrofolate + NADP(+) = (6R)-5,10-methenyltetrahydrofolate + NADPH [RHEA:22812]
  (6R)-5,10-methenyltetrahydrofolate + H2O = (6R)-10-formyltetrahydrofolate + H(+) [RHEA:23700]
